CYLD: predicted functional interactions
Reactome functional interaction network. Organism: Homo sapiens.

CYLD has a predicted functional interaction (classifier score) with BCL3 (0.91), CASP8 (0.91), CTPS1 (0.89), DDX17 (0.89), DDX3X (0.89), DHX15 (0.91), FZR1 (0.89), G3BP1 (0.90), G3BP2 (0.90), GAPDH (0.89), HDAC6 (0.94), ITCH (0.92), POTEF (0.89), PPIP5K1 (0.88), PSMD14 (0.92), RPS3 (0.89), RUVBL2 (0.89), SQSTM1 (0.91), STING1 (0.91), TMEM33 (0.89), USP10 (0.92), YWHAE (0.89).